Protein biosynthesis > organelle machinery > translation initiation
Beta vulgaris, MapMan bin assignment (PLAZA 5.0)

Identifier: 17.7.3
Parent bin: Protein biosynthesis > organelle machinery
Child terms with annotated genes: Protein biosynthesis > organelle machinery > translation initiation > methionyl-tRNA formyltransferase (1); Protein biosynthesis > organelle machinery > translation initiation > initiation factor (IF-1) (2); Protein biosynthesis > organelle machinery > translation initiation > initiation factor (IF-2) (2); Protein biosynthesis > organelle machinery > translation initiation > initiation factor (IF-3) (2)

Protein biosynthesis > organelle machinery > translation initiation > methionyl-tRNA formyltransferase (1):
EL10Ac2g04491

Protein biosynthesis > organelle machinery > translation initiation > initiation factor (IF-1) (2):
EL10Ac5g11668, EL10Ac5g11781

Protein biosynthesis > organelle machinery > translation initiation > initiation factor (IF-2) (2):
EL10Ac4g07824, EL10Ac4g08531

Protein biosynthesis > organelle machinery > translation initiation > initiation factor (IF-3) (2):
EL10Ac8g18927, EL10Ac9g21351
